# Terpenoid backbone biosynthesis - Rathayibacter sp. VKM Ac-2759
KEGG pathway rath00900
Organism: Rathayibacter sp. VKM Ac-2759 (Prokaryotes > Bacteria > Actinomycetota > Rathayibacter)
Projected from a reference pathway through KEGG orthologs, so not all of it need apply to this organism.
Only part of this genome's gene assignments is listed here.
Class: Metabolism > Metabolism of terpenoids and polyketides

C5 isoprenoid biosynthesis, non-mevalonate pathway (module M00096, complete in this genome)
(1) D-Glyceraldehyde 3-phosphate + Pyruvate <=> 1-Deoxy-D-xylulose 5-phosphate. Pyruvate + D-Glyceraldehyde 3-phosphate <=> 1-Deoxy-D-xylulose 5-phosphate + CO2 (R05636, EC 2.2.1.7). Catalysed by 1-deoxy-D-xylulose-5-phosphate synthase: dxs (GSU68_09145).
(2) 1-Deoxy-D-xylulose 5-phosphate => 2-C-Methyl-D-erythritol 4-phosphate. Reaction R05688.
(3) 2-C-Methyl-D-erythritol 4-phosphate => 4-(Cytidine 5'-diphospho)-2-C-methyl-D-erythritol. 2-C-Methyl-D-erythritol 4-phosphate + CTP <=> 4-(Cytidine 5'-diphospho)-2-C-methyl-D-erythritol + Diphosphate (R05633, EC 2.7.7.60). Catalysed by 2-C-methyl-D-erythritol 4-phosphate cytidylyltransferase / 2-C-methyl-D-erythritol 2,4-cyclodiphosphate synthase: GSU68_13000.
(4) 4-(Cytidine 5'-diphospho)-2-C-methyl-D-erythritol => 2-Phospho-4-(cytidine 5'-diphospho)-2-C-methyl-D-erythritol. Reaction R05634.
(5) 2-Phospho-4-(cytidine 5'-diphospho)-2-C-methyl-D-erythritol => 2-C-Methyl-D-erythritol 2,4-cyclodiphosphate. 2-Phospho-4-(cytidine 5'-diphospho)-2-C-methyl-D-erythritol <=> 2-C-Methyl-D-erythritol 2,4-cyclodiphosphate + CMP (R05637, EC 4.6.1.12). Catalysed by 2-C-methyl-D-erythritol 4-phosphate cytidylyltransferase / 2-C-methyl-D-erythritol 2,4-cyclodiphosphate synthase: GSU68_13000.
(6) 2-C-Methyl-D-erythritol 2,4-cyclodiphosphate => 1-Hydroxy-2-methyl-2-butenyl 4-diphosphate. 2-C-Methyl-D-erythritol 2,4-cyclodiphosphate + 2 Reduced ferredoxin <=> 1-Hydroxy-2-methyl-2-butenyl 4-diphosphate + H2O + 2 Oxidized ferredoxin (R08689, EC 1.17.7.1). Catalysed by (E)-4-hydroxy-3-methylbut-2-enyl-diphosphate synthase: ispG (GSU68_11090). Alternatively: 1-Hydroxy-2-methyl-2-butenyl 4-diphosphate + H2O + Oxidized flavodoxin <=> 2-C-Methyl-D-erythritol 2,4-cyclodiphosphate + Reduced flavodoxin (R10859, EC 1.17.7.3). Catalysed by (E)-4-hydroxy-3-methylbut-2-enyl-diphosphate synthase: ispG.
(7) 1-Hydroxy-2-methyl-2-butenyl 4-diphosphate => Isopentenyl diphosphate. Reaction R05884.
(8) Isopentenyl diphosphate <=> Dimethylallyl diphosphate. Reaction R01123.

Modules complete in this genome
* C5 isoprenoid biosynthesis, non-mevalonate pathway (M00096)
